Long-term depression - Petaurus breviceps papuanus (sugar glider)
KEGG pathway pbrv04730
Organism: Petaurus breviceps papuanus (sugar glider) (Eukaryotes > Animals > Mammals > other Metatheria)
Derived from the reference map by orthology, which does not show that the pathway is active here.
Class: Organismal Systems > Nervous system

[Interactions and regulation (reference wiring, genes placed by orthology)]
- NOS1 is linked to GUCY1A2 group (GUCY1A2, GUCY1A1, GUCY1B1, 138142536 [GUCY1B]) and NRAS via Nitric oxide.
- NRAS activates BRAF/RAF1.
- BRAF/RAF1 activates MAP2K1/MAP2K2.
- MAP2K1/MAP2K2 activates MAPK3/MAPK1.
- MAPK3/MAPK1 activates PLA2G4A group (PLA2G4A, PLA2G4C, PLA2G4B, PLA2G4E, PLA2G4D, PLA2G4F).
- PLA2G4A group is linked to PRKCA/PRKCB/PRKCG via Arachidonate.
- PRKCA/PRKCB/PRKCG is linked to CACNA1A via Calcium cation.
- CACNA1A is linked to Calcium cation via PRKCA/PRKCB/PRKCG.
- GUCY1A2 group is linked to PRKG1/PRKG2 via 3',5'-Cyclic GMP.
- PRKG1/PRKG2 activates PPP1R17.
- PPP1R17 inhibits PPP2R1B group (PPP2R1B, PPP2CA, PPP2CB, 138161883 [PPP2R1], 138174801 [PPP2C]).
- PPP2R1B group inhibits MAP2K1/MAP2K2, MAPK3/MAPK1 and PRKCA/PRKCB/PRKCG.
- GRID2 is linked to L-Glutamate (relation type not given).
- GRM1 is linked to L-Glutamate (relation type not given).
- GRM1 activates GNA12 group (GNA12, GNAO1, GNAZ, GNAI3, GNAI2, GNAS, GNA13, 138175881 [GNAI], 138176031 [GNAI]) and GNA11/138175163 [GNAQ].
- GNA11/138175163 [GNAQ] activates PLCB4 group (PLCB4, PLCB1, PLCB3, PLCB2, 138164108 [PLCB]).
- PLCB4 group is linked to PRKCA/PRKCB/PRKCG via Diacylglycerol.
- PLCB4 group is linked to ITPR1/ITPR3/138175799 [ITPR2] via D-myo-Inositol 1,4,5-trisphosphate.
- GNA12 group activates PLA2G4A group.
- GRIA1/GRIA2/GRIA3 is linked to L-Glutamate (relation type not given).
- GRIA1/GRIA2/GRIA3 activates LYN.
- LYN activates PRKCA/PRKCB/PRKCG.
- RYR1 is linked to Calcium cation and CACNA1A via PRKCA/PRKCB/PRKCG.
- CRH activates CRHR1.
- CRHR1 activates GNA12 group.
- IGF1 activates IGF1R.
- IGF1R activates GNA12 group.

[Genes]
- PRKCA (138152611): (RefSeq) protein kinase C alpha type isoform X1 [K02677; EC 2.7.11.13]
- PPP2R1B (138155054): serine/threonine-protein phosphatase 2A regulatory subunit A [K03456]
- 138161883: serine/threonine-protein phosphatase 2A regulatory subunit A [K03456]
- CACNA1A (138157405): voltage-dependent calcium channel P/Q type alpha-1A [K04344]
- GNA12 (138158667): guanine nucleotide-binding protein subunit alpha-12 [K04346]
- BRAF (138160673): (RefSeq) serine\/threonine-protein kinase B-raf isoform X1 [K04365; EC 2.7.11.1]
- RAF1 (138158036): (RefSeq) RAF proto-oncogene serine\/threonine-protein kinase [K04366; EC 2.7.11.1]
- MAP2K1 (138169106): (RefSeq) dual specificity mitogen-activated protein kinase kinase 1 isoform X1 [K04368; EC 2.7.12.2]
- MAP2K2 (138160244): (RefSeq) dual specificity mitogen-activated protein kinase kinase 2 isoform X1 [K04369; EC 2.7.12.2]
- MAPK3 (138142603): (RefSeq) mitogen-activated protein kinase 3 isoform X1 [K04371; EC 2.7.11.24]
- MAPK1 (138171419): (RefSeq) mitogen-activated protein kinase 1 [K04371; EC 2.7.11.24]
- PPP2CA (138164221): serine/threonine-protein phosphatase 2A catalytic subunit [K04382; EC 3.1.3.16]
- PPP2CB (138174601): serine/threonine-protein phosphatase 2A catalytic subunit [K04382; EC 3.1.3.16]
- 138174801: serine/threonine-protein phosphatase 2A catalytic subunit [K04382; EC 3.1.3.16]
- GNAO1 (138157019): guanine nucleotide-binding protein G(o) subunit alpha [K04534]
- GNAZ (138171363): guanine nucleotide-binding protein G(z) subunit alpha [K04535]
- CRHR1 (138152761): corticotropin releasing hormone receptor 1 [K04578]
- GRM1 (138147329): metabotropic glutamate receptor 1 [K04603]
- GNAI3 (138162902): guanine nucleotide-binding protein G(i) subunit alpha [K04630]
- GNAI2 (138167068): guanine nucleotide-binding protein G(i) subunit alpha [K04630]
- 138175881: guanine nucleotide-binding protein G(i) subunit alpha [K04630]
- 138176031: guanine nucleotide-binding protein G(i) subunit alpha [K04630]
- GNAS (138149458): guanine nucleotide-binding protein G(s) subunit alpha [K04632]
- 138175163: guanine nucleotide-binding protein G(q) subunit alpha [K04634]
- GNA11 (138174016): guanine nucleotide-binding protein subunit alpha-11 [K04635]
- GNA13 (138152603): guanine nucleotide-binding protein subunit alpha-13 [K04639]
- ITPR1 (138158103): inositol 1,4,5-triphosphate receptor type 1 [K04958]
- 138175799: inositol 1,4,5-trisphosphate-gated calcium channel ITPR2 isoform X1 [K04959]
- ITPR3 (138150079): inositol 1,4,5-triphosphate receptor type 3 [K04960]
- RYR1 (138154063): ryanodine receptor 1 [K04961]
- IGF1R (138169220): (RefSeq) insulin-like growth factor 1 receptor [K05087; EC 2.7.10.1]
- GRIA1 (138172747): glutamate receptor 1 [K05197]
- GRIA2 (138175200): glutamate receptor 2 [K05198]
- GRIA3 (138150634): glutamate receptor 3 [K05199]
- GRID2 (138169272): glutamate receptor delta-2 subunit [K05207]
- CRH (138170602): corticotropin-releasing hormone [K05256]
- IGF1 (138166749): insulin-like growth factor 1 [K05459]
- LYN (138170554): (RefSeq) tyrosine-protein kinase Lyn isoform X1 [K05854; EC 2.7.10.2]
- PLCB4 (138144117): phosphatidylinositol phospholipase C, beta [K05858; EC 3.1.4.11]
- PLCB1 (138144134): phosphatidylinositol phospholipase C, beta [K05858; EC 3.1.4.11]
- PLCB3 (138144804): phosphatidylinositol phospholipase C, beta [K05858; EC 3.1.4.11]
- 138164108: phosphatidylinositol phospholipase C, beta [K05858; EC 3.1.4.11]
- PLCB2 (138175384): phosphatidylinositol phospholipase C, beta [K05858; EC 3.1.4.11]
- PRKG1 (138172163): (RefSeq) cGMP-dependent protein kinase 1 isoform X1 [K07376; EC 2.7.11.12]
- NRAS (138162824): GTPase NRas [K07828]
- PPP1R17 (138158501): protein phosphatase 1 regulatory subunit 17 [K08067]
- GUCY1A2 (138155338): guanylate cyclase soluble subunit alpha [K12318; EC 4.6.1.2]
- GUCY1A1 (138175185): guanylate cyclase soluble subunit alpha [K12318; EC 4.6.1.2]
- 138142536: guanylate cyclase soluble subunit beta [K12319; EC 4.6.1.2]
- GUCY1B1 (138175186): guanylate cyclase soluble subunit beta [K12319; EC 4.6.1.2]
- NOS1 (138156207): nitric-oxide synthase, brain [K13240; EC 1.14.13.39]
- PLA2G4A (138151014): cytosolic phospholipase A2 [K16342; EC 3.1.1.4]
- PLA2G4C (138173316): cytosolic phospholipase A2 [K16342; EC 3.1.1.4]
- PLA2G4B (138175426): cytosolic phospholipase A2 [K16342; EC 3.1.1.4]
- PLA2G4E (138175432): cytosolic phospholipase A2 [K16342; EC 3.1.1.4]
- PLA2G4D (138175433): cytosolic phospholipase A2 [K16342; EC 3.1.1.4]
- PLA2G4F (138175434): cytosolic phospholipase A2 [K16342; EC 3.1.1.4]
- PRKG2 (138169129): (RefSeq) cGMP-dependent protein kinase 2 [K19477; EC 2.7.11.12]
- PRKCB (138175800): (RefSeq) protein kinase C beta type isoform X1 [K19662; EC 2.7.11.13]
- PRKCG (138173391): (RefSeq) protein kinase C gamma type [K19663; EC 2.7.11.13]
